Pathway: Oxidative phosphorylation - Methanohalophilus portucalensis
KEGG pathway mpot00190
Organism: Methanohalophilus portucalensis (Prokaryotes > Archaea > Methanobacteriota > Methanohalophilus)
Projected from a reference pathway through KEGG orthologs, so not all of it need apply to this organism.
Class: Metabolism > Energy metabolism

Reactions
- Succinate + Quinone => Fumarate + Hydroquinone. Quinone + Succinate <=> Hydroquinone + Fumarate (R02164, EC 1.3.5.1). Catalysed by succinate dehydrogenase flavoprotein subunit: BKM01_09765; succinate dehydrogenase iron-sulfur subunit: BKM01_09760.

Other genes on the map
- BKM01_04315: hypothetical protein [K02275; EC 7.1.1.9]
- BKM01_02720: ATP synthase subunit A [K02117; EC 7.1.2.2, 7.2.2.1]
- BKM01_02725: ATP synthase subunit B [K02118]
- BKM01_02710: ATP synthase A1 subunit C [K02119]
- BKM01_02730: V-type ATP synthase subunit D [K02120]
- BKM01_02705: V-type ATP synthase subunit E [K02121]
- BKM01_02715: V-type ATP synthase subunit F [K02122]
- BKM01_02690: ATP synthase archaeal subunit H [K02107]
- BKM01_02695: V-type ATP synthase subunit I [K02123]
- BKM01_02700: V-type ATP synthase subunit K [K02124]
- BKM01_03240: inorganic pyrophosphatase [K01507; EC 3.6.1.1]
- BKM01_09615: polyphosphate kinase 1 [K00937; EC 2.7.4.1]

Modules complete in this genome
- V/A-type ATPase, prokaryotes (M00159)
